Apelin signaling pathway - Cyanistes caeruleus (blue tit)
KEGG pathway ccae04371
Organism: Cyanistes caeruleus (blue tit) (Eukaryotes > Animals > Birds > Passeriformes)
Projected from a reference pathway through KEGG orthologs, so not all of it need apply to this organism.
Class: Environmental Information Processing > Signal transduction

## Interactions and regulation (reference wiring, genes placed by orthology)
- Key: -> activation, -| inhibition, => induced expression, =| repressed expression, --- binding, -+- dissociation, ..> indirect effect, -/- lost interaction, ... state change.
- GNAI2 group (GNAI2, GNAI3, GNB1, GNB3, GNB4, GNB5, GNG2, GNG3, GNG4, GNG7, GNG10, GNG12, 111923276 [GNAI], 111946187 [GNG11]) -> PIK3CG/PIK3R6/PIK3R5; PRKCE
- GNAI2 group -| ADCY1 group (ADCY1, ADCY2, ADCY5, ADCY6, ADCY7, ADCY8, ADCY9, 111925137 [ADCY8])
- PRKCE -> HRAS group (HRAS, KRAS, NRAS, RRAS2, MRAS); SLC9A1; MYLK4 group (MYLK4, MYLK, MYLK3, MYLK2, 111940063 [MYLK])
- MYLK4 group -> MYL2/MYL3/MYL4 (phosphorylation)
- HRAS group -> RAF1
- RAF1 -> MAP2K1/MAP2K2 (phosphorylation)
- MAP2K1/MAP2K2 -> MAPK1 (phosphorylation)
- MAPK1 -> RPS6KB1 (phosphorylation)
- MAPK1 -> SLC9A1
- RPS6KB1 -> RPS6
- ADCY1 group -> 3',5'-Cyclic AMP
- 3',5'-Cyclic AMP -> PRKACB
- PIK3CG/PIK3R6/PIK3R5 ..> AKT1/AKT3/111922589 [AKT] (phosphorylation)
- AKT1/AKT3/111922589 [AKT] -> NOS1/NOS2; MAPK1 (phosphorylation)
- AKT1/AKT3/111922589 [AKT] -> MTOR (indirect effect)
- NOS1/NOS2 -> Nitric oxide
- MTOR -> RPS6KB1 (phosphorylation)
- MAPK1 -> RPS6KB1
- MAPK1 => EGR1; JAG1
- EGR1 => SPP1
- JAG1 => CCND1
- APELA =| TGFBR1
- TGFBR1 -> SMAD2/SMAD3
- GNAQ group (GNAQ, GNB1, GNB3, GNB4, GNB5, GNG2, GNG3, GNG4, GNG7, GNG10, GNG12, 111946187 [GNG11]) -> PRKAA2 group (PRKAA2, PRKAA1, PRKAB1, PRKAB2, PRKAG3, PRKAG2, 111943390 [PRKAG]); HRAS group; PLCB1/PLCB4/PLCB2
- PLCB1/PLCB4/PLCB2 -> D-myo-Inositol 1,4,5-trisphosphate; Diacylglycerol
- Diacylglycerol -> PRKCE
- D-myo-Inositol 1,4,5-trisphosphate -> ITPR1/ITPR2/ITPR3; RYR2/RYR3
- RYR2/RYR3 -> Calcium cation
- Calcium cation -> CALM2 group (CALM2, CALM1, CALML4, 111923171 [CALM])
- CALM2 group -> MYLK4 group; NOS1/NOS2
- PRKAA2 group => PLIN1
- PRKAA2 group => PPARGC1A; KLF2 (indirect effect)
- PRKAA2 group =| SPHK1 (indirect effect)
- PPARGC1A => NRF1
- KLF2 => NOS1/NOS2
- SPHK1 -> Sphingosine 1-phosphate
- PIK3C3/PIK3R4 --- BECN1
- BECN1 -> MAP1LC3B/MAP1LC3C/MAP1LC3A
- GNA13 group (GNA13, GNB1, GNB3, GNB4, GNB5, GNG2, GNG3, GNG4, GNG7, GNG10, GNG12, 111946187 [GNG11]) -> CAMK4/111944618 [CAMK4] (indirect effect)
- CAMK4/111944618 [CAMK4] -| HDAC4 (phosphorylation)
- HDAC4 =| MEF2A/MEF2C/MEF2D
- MEF2A/MEF2C/MEF2D => KLF2
- SMAD2/SMAD3 => SPHK1; ACTA2; CCN2
- SMAD2/SMAD3 =| 111944815 [CDH1]
- PLAT -| Fibrin

## Genes
- ADCY1 (111923918): adenylate cyclase type 1 [K08041; EC 4.6.1.1]
- ADCY2 (111925673): adenylate cyclase type 2 isoform X1 [K08042; EC 4.6.1.1]
- ADCY5 (111932249): adenylate cyclase type 5 [K08045; EC 4.6.1.1]
- ADCY6 (111940536): adenylate cyclase type 6 [K08046; EC 4.6.1.1]
- ADCY7 (111934618): LOW QUALITY PROTEIN: adenylate cyclase type 7 [K08047; EC 4.6.1.1]
- 111925137: adenylate cyclase type 8 isoform X1 [K08048; EC 4.6.1.1]
- ADCY8 (111925138): adenylate cyclase type 8-like [K08048; EC 4.6.1.1]
- ADCY9 (111935874): adenylate cyclase type 9 isoform X1 [K08049; EC 4.6.1.1]
- PRKACB (111932863): cAMP-dependent protein kinase catalytic subunit beta isoform X1 [K04345; EC 2.7.11.11]
- APELA (111928428): LOW QUALITY PROTEIN: apelin receptor early endogenous ligand [K25355]
- 111923276: guanine nucleotide-binding protein G(i) subunit alpha-1 [K04630]
- GNAI2 (111935142): guanine nucleotide-binding protein G(i) subunit alpha-2 [K04630]
- GNAI3 (111939887): guanine nucleotide-binding protein G(k) subunit alpha [K04630]
- GNB1 (111938634): guanine nucleotide-binding protein G(I)/G(S)/G(T) subunit beta-1 [K04536]
- GNB3 (111938262): guanine nucleotide-binding protein G(I)/G(S)/G(T) subunit beta-3 [K07825]
- GNB4 (111933354): guanine nucleotide-binding protein subunit beta-4 isoform X1 [K04538]
- GNB5 (111933885): guanine nucleotide-binding protein subunit beta-5 [K04539]
- GNG2 (111929653): guanine nucleotide-binding protein G(I)/G(S)/G(O) subunit gamma-2 [K07826]
- GNG3 (111922280): guanine nucleotide-binding protein G(I)/G(S)/G(O) subunit gamma-3-like [K04540]
- GNG4 (111926852): guanine nucleotide-binding protein G(I)/G(S)/G(O) subunit gamma-4 isoform X1 [K04541]
- GNG7 (111940182): guanine nucleotide-binding protein G(I)/G(S)/G(O) subunit gamma-7 [K04543]
- GNG10 (111944017): guanine nucleotide-binding protein G(I)/G(S)/G(O) subunit gamma-10-like [K04545]
- 111946187: guanine nucleotide-binding protein G(I)/G(S)/G(O) subunit gamma-11-like [K04546]
- GNG12 (111932951): guanine nucleotide-binding protein G(I)/G(S)/G(O) subunit gamma-12 [K04347]
- GNAQ (111940710): guanine nucleotide-binding protein G(q) subunit alpha [K04634]
- PLCB1 (111926455): 1-phosphatidylinositol 4,5-bisphosphate phosphodiesterase beta-1 [K05858; EC 3.1.4.11]
- PLCB4 (111926460): 1-phosphatidylinositol 4,5-bisphosphate phosphodiesterase beta-4 isoform X1 [K05858; EC 3.1.4.11]
- PLCB2 (111930495): 1-phosphatidylinositol 4,5-bisphosphate phosphodiesterase beta-2 isoform X1 [K05858; EC 3.1.4.11]
- ITPR1 (111934931): inositol 1,4,5-trisphosphate receptor type 1 isoform X1 [K04958]
- ITPR2 (111930014): inositol 1,4,5-trisphosphate receptor type 2 [K04959]
- ITPR3 (111939798): inositol 1,4,5-trisphosphate receptor type 3 [K04960]
- RYR2 (111927063): ryanodine receptor 2 [K04962]
- RYR3 (111930094): ryanodine receptor 3 [K04963]
- CALM2 (111927637): calmodulin [K02183]
- CALM1 (111929893): calmodulin-1 [K02183]
- 111923171: calmodulin, striated muscle [K02183]
- CALML4 (111943688): calmodulin-like protein 4 [K02183]
- NOS1 (111936662): nitric oxide synthase, brain [K13240; EC 1.14.13.39]
- NOS2 (111937881): nitric oxide synthase, inducible [K13241; EC 1.14.13.39]
- PRKCE (111927602): protein kinase C epsilon type isoform X1 [K18050; EC 2.7.11.13]
- SLC9A1 (111938953): sodium/hydrogen exchanger 1 [K05742]
- SLC8A3 (111930894): sodium/calcium exchanger 3 isoform X1 [K05849]
- SLC8A1 (111926558): sodium/calcium exchanger 1 isoform X1 [K05849]
- 111940063: myosin light chain kinase, smooth muscle-like isoform X1 [K00907; EC 2.7.11.18]
- MYLK4 (111923845): myosin light chain kinase family member 4 isoform X1 [K00907; EC 2.7.11.18]
- MYLK (111932252): LOW QUALITY PROTEIN: myosin light chain kinase, smooth muscle [K00907; EC 2.7.11.18]
- MYLK3 (111934649): myosin light chain kinase 3 [K00907; EC 2.7.11.18]
- MYLK2 (111938138): myosin light chain kinase 2, skeletal/cardiac muscle [K00907; EC 2.7.11.18]
- MYL2 (111936417): myosin regulatory light chain 2, ventricular/cardiac muscle isoform [K10351]
- MYL3 (111925574): myosin light chain 3 [K12749]
- MYL4 (111939923): myosin light chain 4 [K12750]
- HRAS (111930717): GTPase HRas [K02833]
- KRAS (111945773): GTPase KRas isoform X1 [K07827]
- NRAS (111939625): GTPase NRas [K07828]
- RRAS2 (111930555): ras-related protein R-Ras2 [K07830]
- MRAS (111932216): ras-related protein M-Ras isoform X1 [K07831]
- RAF1 (111935240): RAF proto-oncogene serine/threonine-protein kinase isoform X1 [K04366; EC 2.7.11.1]
- MAP2K1 (111933966): dual specificity mitogen-activated protein kinase kinase 1 [K04368; EC 2.7.12.2]
- MAP2K2 (111940193): dual specificity mitogen-activated protein kinase kinase 2 [K04369; EC 2.7.12.2]
- MAPK1 (111936534): mitogen-activated protein kinase 1 [K04371; EC 2.7.11.24]
- RPS6KB1 (111937833): ribosomal protein S6 kinase beta-1 [K04688; EC 2.7.11.1]
- RPS6 (111940657): 40S ribosomal protein S6 [K02991]
- PIK3CG (111922996): phosphatidylinositol 4,5-bisphosphate 3-kinase catalytic subunit gamma isoform isoform X1 [K21289; EC 2.7.1.153]
- PIK3R6 (111937183): phosphoinositide 3-kinase regulatory subunit 6 isoform X1 [K21290]
- PIK3R5 (111937185): phosphoinositide 3-kinase regulatory subunit 5 [K21290]
- AKT1 (111929760): RAC-alpha serine/threonine-protein kinase [K04456; EC 2.7.11.1]
- 111922589: RAC-beta serine/threonine-protein kinase-like isoform X1 [K04456; EC 2.7.11.1]
- AKT3 (111927570): RAC-gamma serine/threonine-protein kinase [K04456; EC 2.7.11.1]
- MTOR (111938583): LOW QUALITY PROTEIN: serine/threonine-protein kinase mTOR [K07203; EC 2.7.11.1]
- EGR1 (111935419): early growth response protein 1 [K09203]
- SPP1 (111928876): osteopontin isoform X1 [K06250]
- JAG1 (111926470): protein jagged-1 isoform X1 [K06052]
- CCND1 (111930656): G1/S-specific cyclin-D1 [K04503]
- PIK3C3 (111940974): phosphatidylinositol 3-kinase catalytic subunit type 3 [K00914; EC 2.7.1.137]
- PIK3R4 (111923539): phosphoinositide 3-kinase regulatory subunit 4 [K08333; EC 2.7.11.1]
- BECN1 (111944050): beclin-1 [K08334]
- MAP1LC3B (111934738): microtubule-associated proteins 1A/1B light chain 3B [K10435]
- MAP1LC3C (111926829): microtubule-associated proteins 1A/1B light chain 3C [K10435]
- MAP1LC3A (111938380): microtubule-associated proteins 1A/1B light chain 3A [K10435]
- PRKAA2 (111933012): 5'-AMP-activated protein kinase catalytic subunit alpha-2 isoform X1 [K07198; EC 2.7.11.31]
- PRKAA1 (111941521): 5'-AMP-activated protein kinase catalytic subunit alpha-1 [K07198; EC 2.7.11.31]
- PRKAB1 (111936584): 5'-AMP-activated protein kinase subunit beta-1 isoform X1 [K07199]
- PRKAB2 (111932675): 5'-AMP-activated protein kinase subunit beta-2 isoform X1 [K07199]
- PRKAG3 (111932182): 5'-AMP-activated protein kinase subunit gamma-3 isoform X1 [K07200]
- PRKAG2 (111925442): 5'-AMP-activated protein kinase subunit gamma-2 [K07200]
- 111943390: 5'-AMP-activated protein kinase subunit gamma-1-like [K07200]
- PLIN1 (111934046): perilipin-1 [K08768]
- PPARGC1A (111928144): peroxisome proliferator-activated receptor gamma coactivator 1-alpha isoform X1 [K07202]
- NRF1 (111923186): nuclear respiratory factor 1 isoform X1 [K11831]
- KLF2 (111940304): Krueppel-like factor 2 [K17845]
- SPHK1 (111937276): LOW QUALITY PROTEIN: sphingosine kinase 1 [K04718; EC 2.7.1.91]
- GNA13 (111937573): guanine nucleotide-binding protein subunit alpha-13 [K04639]
- 111944618: uncharacterized protein LOC111944618 [K05869; EC 2.7.11.17]
- CAMK4 (111940603): calcium/calmodulin-dependent protein kinase type IV [K05869; EC 2.7.11.17]
- HDAC4 (111931838): histone deacetylase 4 [K11406; EC 3.5.1.98]
- MEF2A (111934004): myocyte-specific enhancer factor 2A isoform X1 [K09260]
- MEF2C (111941564): myocyte-specific enhancer factor 2C isoform X1 [K04454]
- MEF2D (111939450): myocyte-specific enhancer factor 2D isoform X1 [K09262]
- TGFBR1 (111923709): TGF-beta receptor type-1 isoform X1 [K04674; EC 2.7.11.30]
- SMAD2 (111941053): mothers against decapentaplegic homolog 2 isoform X1 [K04500]
- SMAD3 (111933962): mothers against decapentaplegic homolog 3 [K23605]
- ACTA2 (111931165): actin, aortic smooth muscle [K12313]
- 111944815: cadherin-1-like [K05689]
- CCN2 (111927707): connective tissue growth factor [K06827]
- AGTR1 (111933486): type-1 angiotensin II receptor [K04166]
- PLAT (111938865): tissue-type plasminogen activator isoform X1 [K01343; EC 3.4.21.68]
